# Bacillus megaterium SGAir0080

Carbohydrate-active enzymes of this genome, by CAZy family (locus or protein name [GenBank protein]).
Taxonomy ID: 1404
Lineage: cellular organisms; Bacteria; Terrabacteria group; Firmicutes; Bacilli; Bacillales; Bacillaceae; Bacillus
Glycoside Hydrolases (GH) in 35 proteins; GlycosylTransferases (GT) in 39 proteins; Polysaccharide Lyases (PL) in 1 proteins; Carbohydrate Esterases (CE) in 12 proteins; Carbohydrate-Binding Modules (CBM) in 28 proteins

GH1 (2): C1N54_08040 [QCR26805.1]; C1N54_16580 [QCR28403.1]
GH2 (1): C1N54_10745 [QCR27301.1]
GH4 (3): C1N54_03850 [QCR26008.1]; C1N54_05085 [QCR26241.1]; C1N54_13715 [QCR27849.1]
GH13 (5): C1N54_03265 [QCR25896.1]; C1N54_04810 (TreC) [QCR26189.1]; C1N54_07195 [QCR26642.1]; C1N54_12330 [QCR27596.1]; C1N54_25870 [QCR30144.1]
GH14+CBM20 (1): C1N54_01740 [QCR25646.1]
GH23 (1): C1N54_03610 [QCR25962.1]
GH25 (3): C1N54_11520 [QCR27442.1]; C1N54_12005 [QCR27534.1]; C1N54_13885 [QCR27881.1]
GH31 (2): C1N54_16895 [QCR28460.1]; C1N54_18015 [QCR28658.1]
GH32 (3): C1N54_07760 [QCR26752.1]; C1N54_07895 [QCR26778.1]; C1N54_18975 [QCR28832.1]
GH32+CBM66+CBM38+GH32+CBM66 (1): C1N54_07935 [QCR26786.1]
GH36 (1): C1N54_02255 [QCR25725.1]
GH39 (2): C1N54_05685 [QCR26351.1]; C1N54_05700 [QCR26354.1]
GH42 (1): C1N54_09490 [QCR27060.1]
GH68 (2): C1N54_07755 [QCR26751.1]; C1N54_07905 [QCR26780.1]
GHnc (1): C1N54_19335 [QCR28897.1]
GT1 (3): C1N54_07485 [QCR26698.1]; C1N54_15425 [QCR28179.1]; C1N54_16110 [QCR28313.1]
GT2 (12): C1N54_04710 [QCR26169.1]; C1N54_09975 [QCR27154.1]; C1N54_10445 [QCR27243.1]; C1N54_14670 [QCR28034.1]; C1N54_18850 (PgaC) [QCR28809.1]; C1N54_19525 [QCR28933.1]; C1N54_25755 [QCR30122.1]; C1N54_26180 [QCR30337.1]; C1N54_26445 [QCR30384.1]; C1N54_26460 [QCR30387.1]; C1N54_26475 [QCR30390.1]; C1N54_27745 [QCR30594.1]
GT2+GT2 (2): C1N54_19095 [QCR30298.1]; C1N54_19105 [QCR28854.1]
GT4 (11): C1N54_05545 [QCR26329.1]; C1N54_05555 [QCR26331.1]; C1N54_05560 [QCR30210.1]; C1N54_06960 (BshA) [QCR26597.1]; C1N54_22180 [QCR29456.1]; C1N54_23915 [QCR29788.1]; C1N54_25750 [QCR30121.1]; C1N54_26435 [QCR30382.1]; C1N54_26450 [QCR30385.1]; C1N54_26455 [QCR30386.1]; C1N54_26510 [QCR30397.1]
GT5 (1): C1N54_24095 [QCR29823.1]
GT26 (1): C1N54_25285 [QCR30029.1]
GT28 (4): C1N54_08355 [QCR26859.1]; C1N54_14750 [QCR28050.1]; C1N54_15050 [QCR28109.1]; C1N54_24760 [QCR29926.1]
GT35 (1): C1N54_24090 [QCR29822.1]
GT51 (4): C1N54_02955 [QCR25856.1]; C1N54_07035 [QCR26612.1]; C1N54_14770 [QCR28054.1]; C1N54_25615 [QCR30094.1]
PL9 (1): C1N54_08705 (fragment) [QCR26925.1]
CE4 (10): C1N54_00815 (PdaB) [QCR25496.1]; C1N54_01900 (PdaA) [QCR25677.1]; C1N54_08360 [QCR26860.1]; C1N54_09735 [QCR27107.1]; C1N54_09810 [QCR27122.1]; C1N54_10015 [QCR27161.1]; C1N54_14760 [QCR28052.1]; C1N54_18840 [QCR28807.1]; C1N54_19145 [QCR28862.1]; C1N54_20360 [QCR29094.1]
CE9 (1): C1N54_05925 (NagA) [QCR26397.1]
CE14 (1): C1N54_06955 (Bshb1) [QCR26596.1]
CBM41+CBM41+CBM48+GH13 (1): C1N54_10045 (PulA) [QCR27167.1]
CBM48+GH13 (1): C1N54_24110 [QCR30316.1]
CBM50+CBM50+GH18 (3): C1N54_00105 [QCR25368.1]; C1N54_07480 [QCR26697.1]; C1N54_08635 [QCR26911.1]
CBM50+CBM50 (4): C1N54_02355 [QCR25740.1]; C1N54_14740 [QCR28048.1]; C1N54_15585 [QCR28211.1]; C1N54_15820 [QCR28258.1]
CBM50 (11): C1N54_05665 [QCR26347.1]; C1N54_06450 [QCR26498.1]; C1N54_06615 [QCR26530.1]; C1N54_10620 [QCR27277.1]; C1N54_13535 [QCR27818.1]; C1N54_14735 [QCR28047.1]; C1N54_19600 [QCR30301.1]; C1N54_20130 [QCR29050.1]; C1N54_21470 [QCR29314.1]; C1N54_22870 [QCR29583.1]; C1N54_23025 (SpoviD) [QCR29614.1]
CBM50+CBM50+CBM50 (2): C1N54_11295 [QCR27399.1]; C1N54_25310 [QCR30034.1]
CBM68+CBM48+GH13 (1): C1N54_23800 (PulA) [QCR29765.1]